Organism: Plasmodium vivax Sal-1. Proteins placed by automatic annotation (unreviewed entries).

Sub-pathway: L-homocysteine from S-adenosyl-L-homocysteine
Step 1 of 1: adenosylhomocysteinase (EC 3.13.2.1). Genes: PVX_080200 (A5K9E9)
  S-adenosyl-L-homocysteine + H2O = L-homocysteine + adenosine [RHEA:21708]

Pathway: L-homocysteine biosynthesis (amino-acid biosynthesis) in Plasmodium vivax Sal-1.
